Galactose metabolism in Streptomyces mesophilus

Class: Carbohydrate metabolism. Proteins placed by automatic annotation (unreviewed entries).

Member: galactokinase (EC 2.7.1.6). Genes: galK (G6045_22095, A0A6G4XNY9)
  alpha-D-galactose + ATP = alpha-D-galactose 1-phosphate + ADP + H(+) [RHEA:13553]
Member: UDP-glucose--hexose-1-phosphate uridylyltransferase (EC 2.7.7.12). Genes: galT (G6045_22085, A0A6G4XL81)
  alpha-D-galactose 1-phosphate + UDP-alpha-D-glucose = alpha-D-glucose 1-phosphate + UDP-alpha-D-galactose [RHEA:13989]
Member: UDP-glucose 4-epimerase (EC 5.1.3.2). Genes: galE (G6045_17085, A0A6G4XL59), galE (G6045_22090, A0A6G4XNE4)
  UDP-alpha-D-glucose = UDP-alpha-D-galactose [RHEA:22168]
